Guanine degradation in Marinomonas fungiae

Class: Purine metabolism. Proteins placed by automatic annotation (unreviewed entries).

Sub-pathway: xanthine from guanine
Step 1 of 1: guanine deaminase (EC 3.5.4.3). Genes: Ga0061065_10187 (A0A0K6IGJ6)
  guanine + H2O + H(+) = xanthine + NH4(+) [RHEA:14665]
